5-phospho-alpha-D-ribose 1-diphosphate biosynthesis in Anaerovibrio lipolyticus

Class: Metabolic intermediate biosynthesis. Proteins placed by automatic annotation (unreviewed entries).

Sub-pathway: 5-phospho-alpha-D-ribose 1-diphosphate from D-ribose 5-phosphate (route I)
Step 1 of 1: ribose-phosphate diphosphokinase (EC 2.7.6.1). Genes: prs (NZ47_05680, A0A0B2K032)
  D-ribose 5-phosphate + ATP = 5-phospho-alpha-D-ribose 1-diphosphate + AMP + H(+) [RHEA:15609]

Not placed at a step:
Member: phosphopentomutase (EC 5.4.2.7). Genes: deoB (NZ47_10455, A0A0B2JXK6)
  alpha-D-ribose 1-phosphate = D-ribose 5-phosphate [RHEA:18793]
  2-deoxy-alpha-D-ribose 1-phosphate = 2-deoxy-D-ribose 5-phosphate [RHEA:27658]
